Pathway: Folate biosynthesis - Granulicella tundricola
KEGG pathway acm00790
Organism: Granulicella tundricola (Prokaryotes > Bacteria > Acidobacteriota > Granulicella)
The steps and any description are KEGG's general ones. This genome's genes are matched to them by orthology.
Class: Metabolism > Metabolism of cofactors and vitamins

## PreQ1 biosynthesis, GTP => 7-Aminomethyl-7-deazaguanine (module M00988, complete in this genome)
1. GTP => Formamidopyrimidine nucleoside triphosphate. GTP + H2O <=> Formamidopyrimidine nucleoside triphosphate (R00428, EC 3.5.4.16). Catalysed by GTP cyclohydrolase IA: AciX9_2289.
2. Formamidopyrimidine nucleoside triphosphate => 2,5-Diaminopyrimidine nucleoside triphosphate. Formamidopyrimidine nucleoside triphosphate + H2O <=> 2,5-Diaminopyrimidine nucleoside triphosphate + Formate (R05046, EC 3.5.4.16). Catalysed by GTP cyclohydrolase IA: AciX9_2289.
3. 2,5-Diaminopyrimidine nucleoside triphosphate <=> 2,5-Diamino-6-(5'-triphosphoryl-3',4'-trihydroxy-2'-oxopentyl)-amino-4-oxopyrimidine (R05048, EC 3.5.4.16). Catalysed by GTP cyclohydrolase IA: AciX9_2289.
4. 2,5-Diamino-6-(5'-triphosphoryl-3',4'-trihydroxy-2'-oxopentyl)-amino-4-oxopyrimidine => 7,8-Dihydroneopterin 3'-triphosphate. 7,8-Dihydroneopterin 3'-triphosphate + H2O <=> 2,5-Diamino-6-(5'-triphosphoryl-3',4'-trihydroxy-2'-oxopentyl)-amino-4-oxopyrimidine (R04639, EC 3.5.4.16). Catalysed by GTP cyclohydrolase IA: AciX9_2289.
5. 7,8-Dihydroneopterin 3'-triphosphate => 6-Carboxy-5,6,7,8-tetrahydropterin. 7,8-Dihydroneopterin 3'-triphosphate + H2O <=> 6-Carboxy-5,6,7,8-tetrahydropterin + Acetaldehyde + Triphosphate (R09959, EC 4.1.2.50). Catalysed by 6-pyruvoyltetrahydropterin/6-carboxytetrahydropterin synthase: AciX9_0853, AciX9_2290, AciX9_2291.
6. 6-Carboxy-5,6,7,8-tetrahydropterin => 7-Carboxy-7-carbaguanine. 6-Carboxy-5,6,7,8-tetrahydropterin <=> 7-Carboxy-7-carbaguanine + Ammonia (R10002, EC 4.3.99.3). Catalysed by 7-carboxy-7-deazaguanine synthase: AciX9_0854.
7. 7-Carboxy-7-carbaguanine => 7-Cyano-7-carbaguanine. 2 ATP + Ammonia + 7-Carboxy-7-carbaguanine <=> 2 AMP + 2 Diphosphate + 7-Cyano-7-carbaguanine (R09978, EC 6.3.4.20). Catalysed by 7-cyano-7-deazaguanine synthase: AciX9_0835.
8. 7-Cyano-7-carbaguanine => 7-Aminomethyl-7-carbaguanine. 7-Aminomethyl-7-carbaguanine + 2 NADP+ <=> 7-Cyano-7-carbaguanine + 2 NADPH + 2 H+ (R07605, EC 1.7.1.13). Catalysed by 7-cyano-7-deazaguanine reductase: AciX9_1699.

## Further reactions
  6-(Hydroxymethyl)-7,8-dihydropterin => 6-Hydroxymethyl-7,8-dihydropterin diphosphate. ATP + 6-(Hydroxymethyl)-7,8-dihydropterin <=> AMP + 6-Hydroxymethyl-7,8-dihydropterin diphosphate (R03503, EC 2.7.6.3). Catalysed by 2-amino-4-hydroxy-6-hydroxymethyldihydropteridine diphosphokinase: AciX9_3715.
  6-(Hydroxymethyl)-7,8-dihydropterin => Dihydropteroate. 6-(Hydroxymethyl)-7,8-dihydropterin + 4-Aminobenzoate <=> Dihydropteroate + H2O (R03066, EC 2.5.1.15). Catalysed by dihydropteroate synthase: AciX9_3535.
  6-Hydroxymethyl-7,8-dihydropterin diphosphate => Dihydropteroate. 6-Hydroxymethyl-7,8-dihydropterin diphosphate + 4-Aminobenzoate <=> Diphosphate + Dihydropteroate (R03067, EC 2.5.1.15). Catalysed by dihydropteroate synthase: AciX9_3535.
  Dihydropteroate => Dihydrofolate. ATP + Dihydropteroate + L-Glutamate <=> ADP + Orthophosphate + Dihydrofolate (R02237, EC 6.3.2.12, 6.3.2.17). Catalysed by dihydrofolate synthase / folylpolyglutamate synthase: AciX9_3778.
  GTP => 2,5-Diamino-6-(5-phospho-D-ribosylamino)pyrimidin-4(3H)-one. GTP + 4 H2O <=> Formate + 2,5-Diamino-6-(5-phospho-D-ribosylamino)pyrimidin-4(3H)-one + 2 Orthophosphate (R00425, EC 3.5.4.25). Catalysed by GTP cyclohydrolase II: AciX9_2355; 3,4-dihydroxy 2-butanone 4-phosphate synthase / GTP cyclohydrolase II: AciX9_1521.
  7,8-Dihydroneopterin 3'-triphosphate => 6-Pyruvoyltetrahydropterin. 7,8-Dihydroneopterin 3'-triphosphate <=> 6-Pyruvoyltetrahydropterin + Triphosphate (R04286, EC 4.2.3.12). Catalysed by 6-pyruvoyltetrahydropterin/6-carboxytetrahydropterin synthase: AciX9_0853, AciX9_2290, AciX9_2291.
  GTP => (8S)-3',8-Cyclo-7,8-dihydroguanosine 5'-triphosphate. GTP + S-Adenosyl-L-methionine + Reduced acceptor <=> (8S)-3',8-Cyclo-7,8-dihydroguanosine 5'-triphosphate + 5'-Deoxyadenosine + L-Methionine + Acceptor (R09394, EC 4.1.99.22). Catalysed by GTP 3',8-cyclase: AciX9_0546.
  (8S)-3',8-Cyclo-7,8-dihydroguanosine 5'-triphosphate => Precursor Z. (8S)-3',8-Cyclo-7,8-dihydroguanosine 5'-triphosphate + H2O <=> Precursor Z + Diphosphate (R11372, EC 4.6.1.17). Catalysed by cyclic pyranopterin monophosphate synthase: AciX9_0832.
  Adenylated molybdopterin => Molybdoenzyme molybdenum cofactor. Adenylated molybdopterin + Molybdate <=> Molybdoenzyme molybdenum cofactor + AMP + H2O (R09735, EC 2.10.1.1). Catalysed by molybdopterin molybdotransferase: AciX9_0833.
  Tetrahydrofolate <=> THF-L-glutamate. ATP + Tetrahydrofolate + L-Glutamate <=> ADP + Orthophosphate + THF-L-glutamate (R00942, EC 6.3.2.17). Catalysed by dihydrofolate synthase / folylpolyglutamate synthase: AciX9_3778.
  Tetrahydrobiopterin => 4a-Hydroxytetrahydrobiopterin. L-Phenylalanine + Tetrahydrobiopterin + Oxygen <=> L-Tyrosine + 4a-Hydroxytetrahydrobiopterin (R07211, EC 1.14.16.1). Catalysed by phenylalanine-4-hydroxylase: AciX9_2100.
  4a-Hydroxytetrahydrobiopterin => Dihydrobiopterin. 4a-Hydroxytetrahydrobiopterin <=> Dihydrobiopterin + H2O (R04734, EC 4.2.1.96). Catalysed by 4a-hydroxytetrahydrobiopterin dehydratase: AciX9_2150.
  7,8-Dihydrobiopterin => Tetrahydrobiopterin. Tetrahydrobiopterin + NADP+ <=> 7,8-Dihydrobiopterin + NADPH + H+ (R11765, EC 1.5.1.33). Catalysed by pteridine reductase: AciX9_1328.
  Molybdoenzyme molybdenum cofactor => Guanylyl molybdenum cofactor. Molybdoenzyme molybdenum cofactor + GTP <=> Guanylyl molybdenum cofactor + Diphosphate (R11581, EC 2.7.7.77). Catalysed by molybdenum cofactor guanylyltransferase: AciX9_1727.
  Molybdoenzyme molybdenum cofactor => Cytidylyl molybdenum cofactor. Molybdoenzyme molybdenum cofactor + CTP <=> Cytidylyl molybdenum cofactor + Diphosphate (R11582, EC 2.7.7.76). Catalysed by molybdenum cofactor cytidylyltransferase: AciX9_2889.
  Chorismate => 4-Amino-4-deoxychorismate. Chorismate + L-Glutamine <=> 4-Amino-4-deoxychorismate + L-Glutamate (R01716, EC 2.6.1.85). Catalysed by para-aminobenzoate synthetase component II: AciX9_3040; para-aminobenzoate synthetase / 4-amino-4-deoxychorismate lyase: AciX9_0367.
  4-Amino-4-deoxychorismate => 4-Aminobenzoate. 4-Amino-4-deoxychorismate <=> 4-Aminobenzoate + Pyruvate (R05553, EC 4.1.3.38). Catalysed by para-aminobenzoate synthetase / 4-amino-4-deoxychorismate lyase: AciX9_0367.
  Biopterin => Tetrahydrobiopterin. Tetrahydrobiopterin + 2 NADP+ <=> Biopterin + 2 NADPH + 2 H+ (R01812, EC 1.5.1.33). Catalysed by pteridine reductase: AciX9_1328.
  Biopterin => 7,8-Dihydrobiopterin. 7,8-Dihydrobiopterin + NADP+ <=> Biopterin + NADPH + H+ (R12644, EC 1.5.1.33). Catalysed by pteridine reductase: AciX9_1328.
  THF-polyglutamate <=> THF-polyglutamate. ATP + THF-polyglutamate(n) + L-Glutamate <=> ADP + Orthophosphate + THF-polyglutamate(n+1) (R04241, EC 6.3.2.17). Catalysed by dihydrofolate synthase / folylpolyglutamate synthase: AciX9_3778.

## Modules complete in this genome
  PreQ1 biosynthesis, GTP => 7-Aminomethyl-7-deazaguanine (M00988)
